Pantothenate biosynthesis I

Organism: Corchorus olitorius
Source: Plant Reactome R-COL-1119496; GO: pantothenate biosynthetic process (GO:0015940)

Inferred computationally, by protein orthology, from the curated rice pathway; names of forms and residue numbers follow that pathway's proteins.

Part of: Cofactor biosyntheses

Steps in order:

(1) Branched-chain amino acid aminotransferase
Inputs: 2OG + L-Val
Outputs: KIV + L-Glu
Takes place in: cytosol
Enzyme or catalyst: branched-chain-amino-acid transaminase, branched-chain-amino-acid:2-oxoglutarate transaminase activity (EC 2.6.1.42)
Where:
  2OG = 2-oxoglutarate(2-)
  L-Val = L-valine zwitterion
  KIV = 3-methyl-2-oxobutanoate
  L-Glu = L-glutamate(1-)
  branched-chain-amino-acid transaminase = any of A0A1R3GHF7, Homologues of aminotransferase domain containing protein (LOC_OS04G47190.1)
  Homologues of aminotransferase domain containing protein (LOC_OS04G47190.1) = any of A0A1R3JBB8, A0A1R3JBF2, A0A1R3GH99, A0A1R3GHB2
Follows, from another pathway: dihydroxy-acid dehydratase (in Valine biosynthesis)
Followed by: step 2

(2) 3-methyl-2-oxobutanoate hydroxymethyltransferase
Inputs: 5,10-methylene-THF + KIV + H2O
Outputs: 2-dehydropantoate + THF
Takes place in: cytosol
Enzyme or catalyst: A0A1R3JZU9, 3-methyl-2-oxobutanoate hydroxymethyltransferase activity (EC 2.1.2.11)
Where:
  5,10-methylene-THF = (6R)-5,10-methylenetetrahydrofolic acid
  2-dehydropantoate = 2-dehydropantoic acid
  THF = (6S)-5,6,7,8-tetrahydrofolate(2-)
Followed by: step 3

(3) 2-dehydropantoate 2-reductase
Inputs: 2-dehydropantoate + NADPH + H+
Outputs: L-pantoate + NADP+
Takes place in: cytosol
Enzyme or catalyst: Homologues of glycerol-3-phosphate dehydrogenase (LOC_OS07G12640.1), 2-dehydropantoate 2-reductase activity (EC 1.1.1.169)
Where:
  L-pantoate = (R)-pantoate
  Homologues of glycerol-3-phosphate dehydrogenase (LOC_OS07G12640.1) = any of A0A1R3IZ23, A0A1R3KAA7

Members (8): A0A1R3GH99, A0A1R3GHB2, A0A1R3GHF7, A0A1R3IZ23, A0A1R3JBB8, A0A1R3JBF2, A0A1R3JZU9, A0A1R3KAA7